Isopentenyl diphosphate biosynthesis via DXP pathway in Enterococcus columbae DSM 7374 = ATCC 51263

Class: Isoprenoid biosynthesis. Proteins placed by automatic annotation (unreviewed entries).

Sub-pathway: isopentenyl diphosphate from 1-deoxy-D-xylulose 5-phosphate
Step 3 of 6: 4-(cytidine 5'-diphospho)-2-C-methyl-D-erythritol kinase (EC 2.7.1.148). Genes: ispE (I568_02323, S1MT36)
  4-CDP-2-C-methyl-D-erythritol + ATP = 4-CDP-2-C-methyl-D-erythritol 2-phosphate + ADP + H(+) [RHEA:18437]
